Solute transport > primary active transport > P-type ATPase superfamily > P3 family > P3A-type proton-translocating ATPase (AHA)
Solanum lycopersicum, MapMan bin assignment (PLAZA 5.0)

Identifier: 24.1.2.3.1
Parent bin: Solute transport > primary active transport > P-type ATPase superfamily > P3 family

Genes assigned to this bin (8):
- LHA1 (H+-ATPase)
- LHA2 (plasma membrane H+-ATPase)
- LHA4 (H(+)-ATPase 4)
- LOC101247697 (ATPase 9, plasma membrane-type-like)
- LOC101266320 (plasma membrane ATPase 4)
- LOC101267257 (plasma membrane ATPase 1-like)
- Solyc07g005033.1
- Solyc07g005037.1
